AGORA2 Bacteroides luti DSM 26991: genome-scale metabolic model of Bacteroides luti DSM 26991 (version 2.01)
AGORA2 reconstructs the metabolism of human-associated microbes: drafts from KBase/ModelSEED refined with the DEMETER pipeline (Heinken et al. 2023, PMID 36658342).

The model has 1143 reactions, 1064 metabolites and 615 genes. Metabolites by compartment: cytosol 880, extracellular space 92, periplasm 92.

Subsystems (reactions, genes):
- Transport, periplasmatic: 185, 0
- Glycerophospholipid metabolism: 114, 15
- Fatty acid synthesis: 102, 18
- Exchange/demand reaction: 99, 98
- Nucleotide interconversion: 52, 24
- Cell wall biosynthesis: 42, 21
- Lipopolysaccharide biosynthesis: 30, 11
- Folate metabolism: 23, 20
- Valine, leucine, and isoleucine metabolism: 22, 10
- Glycolysis/gluconeogenesis: 22, 21
- Pentose phosphate pathway: 20, 17
- Peptide metabolism: 18, 5
- Starch and sucrose metabolism: 18, 26
- Ubiquinone and other terpenoid-quinone biosynthesis: 18, 5
- Arginine and proline metabolism: 17, 18
- Citric acid cycle: 16, 14
- Aminosugar metabolism: 15, 23
- Methionine and cysteine metabolism: 15, 18
- Glycine, serine, alanine, and threonine metabolism: 15, 16
- Fructose and mannose metabolism: 15, 16
- Pyruvate metabolism: 14, 14
- NAD metabolism: 14, 11
- Reactions with no subsystem: 14, 4
- Histidine metabolism: 13, 11
- Terpenoid backbone biosynthesis: 13, 7
- Purine synthesis: 12, 11
- Pyrimidine synthesis: 12, 17
- Pentose and glucuronate interconversions: 11, 13
- Vitamin B2 metabolism: 11, 10
- Phenylalanine metabolism: 11, 10
- Vitamin B6 metabolism: 10, 8
- CoA synthesis: 10, 9
- Purine catabolism: 9, 10
- Alanine and aspartate metabolism: 9, 13
- Tryptophan metabolism: 9, 9
- Pyrimidine catabolism: 9, 7
- Thiamine metabolism: 8, 8
- Glutamate metabolism: 7, 14
- Propanoate metabolism: 6, 13
- Vitamin B12 metabolism: 6, 1
- Plant polysaccharide degradation: 6, 1
- Lysine metabolism: 5, 4
- Galactose metabolism: 5, 27
- Nucleotide salvage pathway: 4, 3
- Glutathione metabolism: 4, 7
- Cholesterol metabolism: 4, 3
- Inositol phosphate metabolism: 4, 2
- Fatty acid oxidation: 3, 6
- Urea cycle: 3, 2
- Tetrahydrobiopterin metabolism: 3, 2
- Glyoxylate and dicarboxylate metabolism: 3, 5
- Unassigned: 3, 3
- Tyrosine metabolism: 3, 8
- ROS detoxification: 3, 7
- Butanoate metabolism: 2, 4
- Nucleotide sugar metabolism: 2, 4
- Sulfur metabolism: 2, 1
- Drug metabolism: 2, 0
- Oxidative phosphorylation: 2, 0
- Others: 2, 3
- Aminobenzoate degradation: 1, 3
- Beta-alanine metabolism: 1, 1
- Biotin metabolism: 1, 2
- Benzoate degradation: 1, 1
- Methane metabolism: 1, 3
- tRNA Charging: 1, 1
- Miscellaneous: 1, 1
- Biosynthesis of siderophore group nonribosomal peptides: 1, 2
- Squalene and cholesterol synthesis: 1, 2
- Nitrogen metabolism: 1, 3
- Heme synthesis: 1, 1
- Lipoate metabolism: 1, 1